chitin degradation III (carnivorous plants)

Organism: Listeria monocytogenes 10403S
Source: 10403s_RastCyc 1.0.2.1
This pathway was predicted computationally in this organism.

Reaction steps:
1. chitin + n H2O => n chitodextrin (EC 3.2.1.14; 3.2.1.14-RXN)
   enzyme: Chitinase, encoded by chiA (LMRG_01030); evidence: PMID 18424542
   enzyme: Chitinase, encoded by chiB (LMRG_02354)

Genes (2): chiA, chiB

Identifier: PWY-6814
Pathway class: Chitin Degradation
Evidence: computational
